Progressive trimming of alpha-1,2-linked mannose residues from Man9/8/7GlcNAc2 to produce Man5GlcNAc2

Organism: Sus scrofa
Source: Reactome R-SSC-964827; GO: Golgi apparatus N-glycan mannose trimming (GO:1904381)

Inferred computationally, by protein orthology, from the curated human pathway; names of forms and residue numbers follow that pathway's proteins.

References, PMID: 10915796

Parent pathway: N-glycan trimming and elongation in the cis-Golgi

Steps (the source gives no order):

(1) Progressive trimming of alpha-1,2-linked mannose residues from Man7GlcNAc2 to produce Man5GlcNAc2
(GlcNAc)2 (Man)7bc -> (GlcNAc)2 (Man)5 (Asn)1 + 2 Man
Takes place in: Golgi lumen
Catalysed by: MAN1A1/A2/C1 [Golgi membrane], mannosyl-oligosaccharide 1,2-alpha-mannosidase activity (EC 3.2.1.113)
Where:
  (GlcNAc)2 (Man)7bc = N(4)-{alpha-D-Man-(1->2)-alpha-D-Man-(1->3)-[alpha-D-Man-(1->3)-[alpha-D-Man-(1->2)-alpha-D-Man-(1->6)]-alpha-D-Man-(1->6)]-beta-D-Man-(1->4)-beta-D-GlcNAc-(1->4)-beta-D-GlcNAc}-Asn residue
  (GlcNAc)2 (Man)5 (Asn)1 = N-{alpha-Man-(1->3)-[alpha-Man-(1->3)-[alpha-Man-(1->6)]-alpha-Man-(1->6)]-beta-Man-(1->4)-beta-GlcNAc-(1->4)-beta-GlcNac}-L-Asn residue
  Man = D-mannopyranose
  MAN1A1/A2/C1 = any of MAN1A1, MAN1A2, MAN1C1
References, PMID: 10915796
Leads on, in another pathway, to: Addition of GlcNAc to the glycan on the A arm (in N-glycan trimming and elongation in the cis-Golgi)

(2) Progressive trimming of alpha-1,2-linked mannose residues from Man9GlcNAc2 to produce Man5GlcNAc2
(GlcNAc)2 (Man)9 -> (GlcNAc)2 (Man)5 (Asn)1 + 4 Man
Takes place in: Golgi lumen
Catalysed by: MAN1A1/A2/C1 [Golgi membrane], mannosyl-oligosaccharide 1,2-alpha-mannosidase activity (EC 3.2.1.113)
Where:
  (GlcNAc)2 (Man)9 = N-{alpha-Man-(1->3)-[alpha-Man-(1->2)-alpha-Man-(1->6)]-alpha-Man-(1->6)-[alpha-Man-(1->6)-[alpha-Man-(1->2)-alpha-Man-(1->2)]-alpha-Man-(1->3)]-beta-Man-(1->4)-beta-GlcnAc-(1->4)-beta-GlcNAc}-L-Asn residue
References, PMID: 10915796
Leads on, in another pathway, to: Addition of GlcNAc to the glycan on the A arm (in N-glycan trimming and elongation in the cis-Golgi)

(3) Progressive trimming of alpha-1,2-linked mannose residues from Man8GlcNAc2 to produce Man5GlcNAc2
(GlcNAc)2 (Man)8 glycans -> (GlcNAc)2 (Man)5 (Asn)1 + 3 Man
Takes place in: Golgi lumen
Catalysed by: MAN1A1/A2/C1 [Golgi membrane], mannosyl-oligosaccharide 1,2-alpha-mannosidase activity (EC 3.2.1.113)
Where:
  (GlcNAc)2 (Man)8 glycans = any of (GlcNAc)2 (Man)8b, (GlcNAc)2 (Man)8a, (GlcNAc)2 (Man)8c
  (GlcNAc)2 (Man)8b = N(4)-{alpha-D-Manp-(1->2)-alpha-D-Manp-(1->2)-alpha-D-Manp-(1->3)-[alpha-D-Manp-(1->3)-[alpha-D-Manp-(1->2)-alpha-D-Manp-(1->6)]-alpha-D-Manp-(1->6)]-beta-D-Manp-(1->4)-beta-D-GlcpNAc-(1->4)-beta-D-GlcpNAc}-Asn residue
  (GlcNAc)2 (Man)8a = N(4)-{alpha-D-Man-(1->2)-alpha-D-Man-(1->3)-[alpha-D-Man-(1->2)-alpha-D-Man-(1->3)-[alpha-D-Man-(1->2)-alpha-D-Man-(1->6)]-alpha-D-Man-(1->6)]-beta-D-Man-(1->4)-beta-D-GlcNAc-(1->4)-beta-D-GlcNAc}-Asn residue
  (GlcNAc)2 (Man)8c = N(4)-{alpha-D-Man-(1->2)-alpha-D-Man-(1->2)-alpha-D-Man-(1->3)-[alpha-D-Man-(1->6)-[alpha-D-Man-(1->2)-alpha-D-Man-(1->3)]-alpha-D-Man-(1->6)]-beta-D-Man-(1->4)-beta-D-GlcNAc-(1->4)-beta-D-GlcNAc}-Asn residue
References, PMID: 10915796
Leads on, in another pathway, to: Addition of GlcNAc to the glycan on the A arm (in N-glycan trimming and elongation in the cis-Golgi)

Members (3): MAN1A1, MAN1A2, MAN1C1